Cofactor and Prosthetic Group Biosynthesis in Xanthomonas fragariae
Subsystem of EMBL GEMs Xanthomonas fragariae, a genome-scale metabolic model of Xanthomonas fragariae. It holds 136 reactions and 113 genes.
The model file names no subsystems; reactions are grouped by the subsystem or pathway that their identifiers have in BiGG, VMH, KEGG or MetaCyc, so a group may be only a fragment of its pathway.

1. 4-aminobenzoate synthase, EC 4.1.3.38
   4-amino-4-deoxychorismate -> 4-Aminobenzoate + H+ + Pyruvate  (cytosol)
   Genes: mltG [WP_002814316_1]

2. Dihydropteroate synthase, EC 2.5.1.15
   4-Aminobenzoate + 6-hydroxymethyl-dihydropterin pyrophosphate -> Dihydropteroate + Diphosphate  (cytosol)
   Genes: folP [WP_002801496_1]

3. Dihydrofolate synthase, EC 6.3.2.17
   ATP + Dihydropteroate + L-Glutamate -> ADP + 7,8-Dihydrofolate + H+ + Phosphate  (cytosol)
   Genes: folC [WP_040762554_1]

4. Dihydrofolate reductase, EC 1.5.1.3
   7,8-Dihydrofolate + H+ + NADPH <-> NADP+ + 5,6,7,8-Tetrahydrofolate  (cytosol)
   Genes: PD885_RS15105 [WP_002811844_1]

5. 1-deoxy-D-xylulose 5-phosphate synthase, EC 2.2.1.7
   Glyceraldehyde 3-phosphate + H+ + Pyruvate -> CO2 + 1-deoxy-D-xylulose 5-phosphate  (cytosol)
   Genes: dxs [WP_002811014_1]

6. 1-deoxy-D-xylulose reductoisomerase, EC 1.1.1.267
   1-deoxy-D-xylulose 5-phosphate + H+ + NADPH -> 2-C-methyl-D-erythritol 4-phosphate + NADP+  (cytosol)
   Genes: PD885_RS13330 [WP_002810788_1]

7. 2-C-methyl-D-erythritol 4-phosphate cytidylyltransferase, EC 2.7.7.60
   2-C-methyl-D-erythritol 4-phosphate + CTP + H+ -> 4-(cytidine 5'-diphospho)-2-C-methyl-D-erythritol + Diphosphate  (cytosol)
   Genes: WP_002808108.1

8. 4-(cytidine 5'-diphospho)-2-C-methyl-D-erythritol kinase, EC 2.7.1.148
   4-(cytidine 5'-diphospho)-2-C-methyl-D-erythritol + ATP -> 2-phospho-4-(cytidine 5'-diphospho)-2-C-methyl-D-erythritol + ADP + H+  (cytosol)
   Genes: ispE [WP_002811730_1]

9. 2-C-methyl-D-erythritol 2,4-cyclodiphosphate synthase, EC 4.6.1.12
   2-phospho-4-(cytidine 5'-diphospho)-2-C-methyl-D-erythritol -> 2-C-methyl-D-erythritol 2,4-cyclodiphosphate + CMP  (cytosol)
   Genes: ispF [WP_002808106_1]

10. 2C-methyl-D-erythritol 2,4 cyclodiphosphate dehydratase
   2-C-methyl-D-erythritol 2,4-cyclodiphosphate + NADH -> 1-hydroxy-2-methyl-2-(E)-butenyl 4-diphosphate + H2O + NAD+  (cytosol)
   Genes: WP_002813693.1

11. 1-hydroxy-2-methyl-2-(E)-butenyl 4-diphosphate reductase (dmpp), EC 1.17.1.2
   H+ + 1-hydroxy-2-methyl-2-(E)-butenyl 4-diphosphate + NADH -> Dimethylallyl diphosphate + H2O + NAD+  (cytosol)
   Genes: rpsA [WP_002805780_1] or ispH [WP_002807899_1]

12. Dimethylallyltranstransferase, EC 2.5.1.1
   Dimethylallyl diphosphate + Isopentenyl diphosphate -> Geranyl diphosphate + Diphosphate  (cytosol)
   Genes: PD885_RS06825 [WP_002802954_1]

13. Geranyltranstransferase, EC 2.5.1.10
   Geranyl diphosphate + Isopentenyl diphosphate -> Farnesyl diphosphate + Diphosphate  (cytosol)
   Genes: PD885_RS06825 [WP_002802954_1]

14. Heme O synthase, EC 2.5.1.-
   Farnesyl diphosphate + H2O + Protoheme -> Heme O + Diphosphate  (cytosol)
   Genes: cyoE [WP_002808386_1]

15. Octaprenyl pyrophosphate synthase, EC 2.5.1.90
   Farnesyl diphosphate + 5 Isopentenyl diphosphate -> All-trans-Octaprenyl diphosphate + 5 Diphosphate  (cytosol)
   Genes: PD885_RS06175 [WP_002802028_1]

16. 1,4-dihydroxy-2-naphthoate octaprenyltransferase
   1,4-Dihydroxy-2-naphthoate + All-trans-Octaprenyl diphosphate -> 2-Demethylmenaquinone 8 + CO2 + H+ + Diphosphate  (cytosol)

17. S-adenosylmethione:2-demethylmenaquinone methyltransferase
   2-Demethylmenaquinone 8 + S-Adenosyl-L-methionine -> S-Adenosyl-L-homocysteine + H+ + Menaquinone 8  (cytosol)
   Genes: ubiE [WP_002804713_1]

18. Hydroxybenzoate octaprenyltransferase, EC 2.5.1.39
   4-Hydroxybenzoate + All-trans-Octaprenyl diphosphate -> 3-Octaprenyl-4-hydroxybenzoate + Diphosphate  (cytosol)
   Genes: ubiA [WP_002804547_1]

19. Octaprenyl-hydroxybenzoate decarboxylase, EC 4.1.1.98
   3-Octaprenyl-4-hydroxybenzoate + H+ -> 2-Octaprenylphenol + CO2  (cytosol)

20. 2-Octaprenylphenol hydroxylase
   2-Octaprenylphenol + 0.5 O2 -> 2-Octaprenyl-6-hydroxyphenol  (cytosol)
   Genes: ubiB [WP_002808195_1]

21. Undecaprenyl diphosphate synthase, EC 2.5.1, 2.5.1.31, 2.5.1.
   Farnesyl diphosphate + 8 Isopentenyl diphosphate -> 8 Diphosphate + Undecaprenyl diphosphate  (cytosol)
   Genes: uppS [WP_040762827_1]

22. 1-hydroxy-2-methyl-2-(E)-butenyl 4-diphosphate reductase (ipdp), EC 1.17.1.2
   H+ + 1-hydroxy-2-methyl-2-(E)-butenyl 4-diphosphate + NADH -> H2O + Isopentenyl diphosphate + NAD+  (cytosol)
   Genes: rpsA [WP_002805780_1] or ispH [WP_002807899_1]

23. Pyridoxine 5'-phosphate synthase
   1-deoxy-D-xylulose 5-phosphate + NAD+ + O-Phospho-4-hydroxy-L-threonine -> CO2 + H+ + 2 H2O + NADH + Pyridoxine 5'-phosphate + Phosphate  (cytosol)
   Genes: PD885_RS00075 [WP_002802292_1] and pdxA [WP_040762905_1]

24. Pyridoxine 5'-phosphate oxidase, EC 1.4.3.5
   O2 + Pyridoxine 5'-phosphate -> Hydrogen peroxide + Pyridoxal 5'-phosphate  (cytosol)
   Genes: WP_002802412.1 or pdxH [WP_002807958_1]

25. D-alanine transaminase
   D-Alanine + Pyridoxal 5'-phosphate -> Pyridoxamine 5'-phosphate + Pyruvate  (cytosol)
   Genes: glyA [WP_002811929_1]

26. Hypothetical enyme, EC 3.1.3.74
   H2O + Pyridoxamine 5'-phosphate -> Phosphate + Pyridoxamine  (cytosol)

27. Pyridoxamine kinase, EC 2.7.1.35
   ATP + Pyridoxamine -> ADP + H+ + Pyridoxamine 5'-phosphate  (cytosol)
   Genes: pdxY [WP_002804365_1]

28. Pyridoxamine 5'-phosphate oxidase, EC 1.4.3.5
   H2O + O2 + Pyridoxamine 5'-phosphate -> Hydrogen peroxide + Ammonium + Pyridoxal 5'-phosphate  (cytosol)
   Genes: WP_002802412.1 or pdxH [WP_002807958_1]

29. Alanine transaminase
   L-Alanine + Pyridoxal 5'-phosphate -> Pyridoxamine 5'-phosphate + Pyruvate  (cytosol)
   Genes: glyA [WP_002811929_1]

30. Thiazole phosphate synthesis
   ATP + L-Cysteine + 1-deoxy-D-xylulose 5-phosphate + L-Tyrosine -> 4-Methyl-5-(2-phosphoethyl)-thiazole + L-Alanine + AMP + CO2 + H+ + H2O + Diphosphate + 4-Hydroxy-benzyl alcohol  (cytosol)
   Genes: thiL [WP_002805038_1]

31. Thiamine-phosphate diphosphorylase, EC 2.5.1.3
   2-Methyl-4-amino-5-hydroxymethylpyrimidine diphosphate + 4-Methyl-5-(2-phosphoethyl)-thiazole + H+ -> Diphosphate + Thiamin monophosphate  (cytosol)
   Genes: thiD [WP_002813806_1]

32. Thiamine-phosphate kinase, EC 2.7.4.16
   ATP + Thiamin monophosphate -> ADP + Thiamine diphosphate  (cytosol)
   Genes: thiL [WP_002805038_1]

33. Thiamin pyrophosphatase, EC 3.6.1.15
   H2O + Thiamine diphosphate -> H+ + Phosphate + Thiamin monophosphate  (cytosol)
   Genes: PD885_RS10760 [WP_002813428_1]

34. Thiazole phosphate synthesis
   ATP + Dehydroglycine + 1-deoxy-D-xylulose 5-phosphate + H+ + IscS with bound sulfur + NADPH -> 4-Methyl-5-(2-phosphoethyl)-thiazole + AMP + CO2 + 2 H2O + IscS sulfur acceptor protein + NADP+ + Diphosphate  (cytosol)

35. ISC Cysteine desulfuration
   L-Cysteine + IscS sulfur acceptor protein -> L-Alanine + IscS with bound sulfur  (cytosol)
   Genes: WP_052032087.1

36. MoaD sulfuration (nadh, assumed)
   IscS with bound sulfur + MoaD Protein with bound AMP + NADH -> AMP + IscS sulfur acceptor protein + MoaD Protein with thiocarboxylate + NAD+  (cytosol)
   Genes: PD885_RS05445 [WP_002814360_1] and WP_052032087.1

37. Molybdopterin synthase
   Cyclic pyranopterin monophosphate + Cu2+ + 2 MoaD Protein with thiocarboxylate -> 5 H+ + 2 MoaD Protein with carboxylate + Molybdopterin  (cytosol)
   Genes: PD885_RS05445 [WP_002814360_1] and PD885_RS05450 [WP_040763046_1]

38. Molybdopterin synthase sulfurylase
   ATP + H+ + MoaD Protein with carboxylate -> MoaD Protein with bound AMP + Diphosphate  (cytosol)
   Genes: PD885_RS13060 [WP_002810677_1]

39. Molybdopterin adenylyltransferase, EC 2.7.7.75
   ATP + H+ + Molybdopterin -> Adenylated molybdopterin + Diphosphate  (cytosol)
   Genes: moaB [WP_002811747_1]

40. Bis-molybdenum cofactor synthase
   Molybdenum cofactor + Adenylated molybdopterin -> AMP + Bis-molybdenum cofactor + Cu2+  (cytosol)
   Genes: PD885_RS10620 [WP_002812923_1] or PD885_RS10645 [WP_002812938_1]

41. Bis-molybdopterin guanine dinucleotide synthase (single GDP)
   Bis-molybdenum cofactor + GTP + H+ -> Bis-molybdopterin mono-guanine dinucleotide + Diphosphate  (cytosol)
   Genes: mobA [WP_002812920_1]

42. Bis-molybdopterin guanine dinucleotide synthase
   Bis-molybdopterin mono-guanine dinucleotide + GTP + H+ -> Bis-molybdopterin guanine dinucleotide + Diphosphate  (cytosol)
   Genes: mobA [WP_002812920_1]

43. Molybdenum cofactor synthase
   2 H+ + Molybdate + Adenylated molybdopterin -> AMP + Cu2+ + H2O + Molybdenum cofactor  (cytosol)
   Genes: PD885_RS10620 [WP_002812923_1] or PD885_RS10645 [WP_002812938_1]

44. S-adenosylmethione:2-demthylmenaquinole methyltransferase (menaquinone 8), EC 2.1.1.163
   2-Demethylmenaquinol 8 + S-Adenosyl-L-methionine -> S-Adenosyl-L-homocysteine + H+ + Menaquinol 8  (cytosol)
   Genes: PD885_RS08690 [WP_002804419_1] or ubiE [WP_002804713_1]

45. 4-amino-2-methyl-5-phosphomethylpyrimidine synthetase
   5-amino-1-(5-phospho-D-ribosyl)imidazole + H2O -> 4-Amino-2-methyl-5-phosphomethylpyrimidine + 2 Formate + 4 H+  (cytosol)
   Genes: thiC [WP_002804909_1]

46. Phosphomethylpyrimidine kinase, EC 2.7.4.7
   4-Amino-2-methyl-5-phosphomethylpyrimidine + ATP -> 2-Methyl-4-amino-5-hydroxymethylpyrimidine diphosphate + ADP  (cytosol)
   Genes: thiD [WP_002813806_1]

47. 2-Methyl-4-amino-5-hydroxymethylpyrimidine diphosphatase
   2-Methyl-4-amino-5-hydroxymethylpyrimidine diphosphate + H2O -> 4-Amino-2-methyl-5-phosphomethylpyrimidine + H+ + Phosphate  (cytosol)
   Genes: PD885_RS10760 [WP_002813428_1]

48. 4-amino-2-methyl-5-phosphomethylpyrimidine synthetase
   5-amino-1-(5-phospho-D-ribosyl)imidazole + H2O + NAD+ -> 4-Amino-2-methyl-5-phosphomethylpyrimidine + 2 Formate + 3 H+ + NADH  (cytosol)
   Genes: thiC [WP_002804909_1]

49. Aspartate 1-decarboxylase, EC 4.1.1.15
   L-Aspartate + H+ -> Beta-Alanine + CO2  (cytosol)
   Genes: panD [WP_002813724_1]

50. Pantothenate synthase, EC 6.3.2.1
   Beta-Alanine + ATP + (R)-Pantoate -> AMP + H+ + (R)-Pantothenate + Diphosphate  (cytosol)
   Genes: panC [WP_002813726_1]

51. Pantothenate kinase, EC 2.7.1.33
   ATP + (R)-Pantothenate -> D-4'-Phosphopantothenate + ADP + H+  (cytosol)

52. Phosphopantothenate-cysteine ligase, EC 6.3.2.5
   D-4'-Phosphopantothenate + CTP + L-Cysteine -> N-((R)-4-Phosphopantothenoyl)-L-cysteine + CMP + H+ + Diphosphate  (cytosol)
   Genes: coaBC [WP_002808438_1]

53. Phosphopantothenoylcysteine decarboxylase, EC 4.1.1.36
   N-((R)-4-Phosphopantothenoyl)-L-cysteine + H+ -> CO2 + Pantetheine 4'-phosphate  (cytosol)
   Genes: coaBC [WP_002808438_1]

54. Pantetheine-phosphate adenylyltransferase, EC 2.7.7.3
   ATP + H+ + Pantetheine 4'-phosphate -> Dephospho-CoA + Diphosphate  (cytosol)
   Genes: coaD [WP_002802982_1]

55. Dephospho-CoA kinase, EC 2.7.1.24
   ATP + Dephospho-CoA -> ADP + CoA + H+  (cytosol)
   Genes: coaE [WP_002812280_1]

56. Biotin synthase (ala-L producing)
   L-Cysteine + Dethiobiotin -> L-Alanine + Biotin + 2 H+  (cytosol)
   Genes: bioB [WP_002804542_1]

57. Biotin synthase, EC 2.8.1.6
   Dethiobiotin + 2 Sulfur <-> Biotin + Hydrogen sulfide  (cytosol)

58. Biotin synthase, EC 2.8.1.6
   S-Adenosyl-L-methionine + Dethiobiotin + Sulfur -> Biotin + 5'-Deoxyadenosine + H+ + L-Methionine  (cytosol)
   Genes: bioB [WP_002804542_1]

59. 5'-deoxyadenosine nuclosidase
   5'-Deoxyadenosine + H2O -> 5'-deoxyribose + Adenine  (cytosol)

60. Cyclic pyranopterin monophosphate synthase, EC 4.1.99.18
   GTP + H2O -> Cyclic pyranopterin monophosphate + Diphosphate  (cytosol)
   Genes: moaC [WP_002814363_1] and moaA [WP_002814367_1]

61. 3,4-Dihydroxy-2-butanone-4-phosphate synthase, EC 4.1.99.12
   D-Ribulose 5-phosphate -> 3,4-dihydroxy-2-butanone 4-phosphate + Formate + H+  (cytosol)
   Genes: ribB [WP_002805042_1] or ribA [WP_002809338_1]

62. Riboflavin synthase, EC 2.5.1.78
   4-(1-D-Ribitylamino)-5-aminouracil + 3,4-dihydroxy-2-butanone 4-phosphate -> 6,7-Dimethyl-8-(1-D-ribityl)lumazine + 2 H2O + Phosphate  (cytosol)
   Genes: ribH [WP_002805040_1]

63. Riboflavin synthase, EC 2.5.1.9
   2 6,7-Dimethyl-8-(1-D-ribityl)lumazine -> 4-(1-D-Ribitylamino)-5-aminouracil + Riboflavin  (cytosol)
   Genes: ribH [WP_002805040_1] or PD885_RS17505 [WP_002805044_1]

64. Riboflavin kinase, EC 2.7.1.26
   ATP + Riboflavin -> ADP + FMN + H+  (cytosol)
   Genes: PD885_RS04705 [WP_002807892_1]

65. FMN adenylyltransferase, EC 2.7.7.2
   ATP + FMN + H+ -> FAD + Diphosphate  (cytosol)
   Genes: PD885_RS04705 [WP_002807892_1]

66. FMN reductase, EC 1.5.1.42
   FMN + H+ + NADH -> Reduced FMN + NAD+  (cytosol)
   Genes: PD885_RS13020 [WP_002810661_1] or WP_002814483.1

67. FMN reductase, EC 1.5.1.39
   FMN + H+ + NADPH -> Reduced FMN + NADP+  (cytosol)
   Genes: PD885_RS13020 [WP_002810661_1]

68. Erythrose 4-phosphate dehydrogenase, EC 1.2.1.72
   D-Erythrose 4-phosphate + H2O + NAD+ <-> 4-Phospho-D-erythronate + 2 H+ + NADH  (cytosol)
   Genes: gap [WP_002802504_1]

69. Erythronate 4-phosphate (4per) dehydrogenase, EC 1.1.1.290
   4-Phospho-D-erythronate + NAD+ <-> H+ + NADH + 2-Oxo-3-hydroxy-4-phosphobutanoate  (cytosol)

70. O-Phospho-4-hydroxy-L-threonine:2-oxoglutarate aminotransferase, EC 2.6.1.52
   L-Glutamate + 2-Oxo-3-hydroxy-4-phosphobutanoate <-> 2-Oxoglutarate + O-Phospho-4-hydroxy-L-threonine  (cytosol)
   Genes: serC [WP_002804593_1]

71. 4-Hydroxy-L-threonine synthase, EC 4.2.3.1
   H2O + O-Phospho-4-hydroxy-L-threonine -> 4-Hydroxy-L-threonine + Phosphate  (cytosol)
   Genes: thrC [WP_002813576_1]

72. 4-Hydroxy-L-threonine kinase, EC 2.7.1
   4-Hydroxy-L-threonine + ATP -> ADP + H+ + O-Phospho-4-hydroxy-L-threonine  (cytosol)

73. GDP diphosphokinase, EC 2.7.6.5
   ATP + GDP -> AMP + H+ + Guanosine 3',5'-bis(diphosphate)  (cytosol)
   Genes: PD885_RS16255 [WP_002812421_1] or PD885_RS15705 [WP_040762945_1]

74. Guanosine-3',5'-bis(diphosphate) 3'-diphosphatase, EC 3.1.7.2
   H2O + Guanosine 3',5'-bis(diphosphate) -> GDP + Diphosphate  (cytosol)
   Genes: PD885_RS16255 [WP_002812421_1]

75. Gamma-glutamylcysteine synthetase, EC 6.3.2.2
   ATP + L-Cysteine + L-Glutamate -> ADP + Gamma-L-Glutamyl-L-cysteine + H+ + Phosphate  (cytosol)

76. Glutathione synthetase, EC 6.3.2.3
   ATP + Gamma-L-Glutamyl-L-cysteine + Glycine -> ADP + Reduced glutathione + H+ + Phosphate  (cytosol)
   Genes: gshB [WP_002812044_1]

77. Formaldehyde glutathione ligase (spontaneous), EC 4.4.1.22
   Formaldehyde + Reduced glutathione <-> Hydroxymethylglutathione  (cytosol)
   Genes: none (spontaneous)

78. Formaldehyde dehydrogenase, EC 1.1.1, 1.1.1.284
   Hydroxymethylglutathione + NAD+ <-> S-Formylglutathione + H+ + NADH  (cytosol)
   Genes: PD885_RS16855 [WP_002804810_1]

79. S-Formylglutathione hydralase, EC 3.1.2.12
   S-Formylglutathione + H2O -> Formate + Reduced glutathione + H+  (cytosol)
   Genes: fghA [WP_002804812_1]

80. Glutathione oxidoreductase, EC 1.8.1.7
   Oxidized glutathione + H+ + NADPH <-> 2 Reduced glutathione + NADP+  (cytosol)
   Genes: gorA [WP_002814534_1]

81. Glutathione hydralase (periplasmic), EC 3.4.19, 3.4.19.13
   Reduced glutathione + H2O -> Cys-Gly + L-Glutamate  (periplasm)
   Genes: ggt [WP_002802987_1]

82. GTP cyclohydrolase I, EC 3.5.4.16
   GTP + H2O -> 2-Amino-4-hydroxy-6-(erythro-1,2,3-trihydroxypropyl)dihydropteridine triphosphate + Formate + H+  (cytosol)
   Genes: WP_052032093.1

83. Dihydroneopterin triphosphate pyrophosphatase, EC 3.6.1.67
   2-Amino-4-hydroxy-6-(erythro-1,2,3-trihydroxypropyl)dihydropteridine triphosphate + H2O -> Dihydroneopterin monophosphate + H+ + Diphosphate  (cytosol)
   Genes: PD885_RS01600 [WP_002808235_1] or recQ [WP_002812064_1] or PD885_RS16020 [WP_002812350_1]

84. Dihydroneopterin monophosphate dephosphorylase, EC 3.6.1.-
   Dihydroneopterin monophosphate + H2O -> Dihydroneopterin + Phosphate  (cytosol)
   Genes: PD885_RS06840 [WP_002802959_1] or PD885_RS01600 [WP_002808235_1] or WP_002809811.1 or recQ [WP_002812064_1]

85. Dihydroneopterin aldolase reversible, EC 4.1.2.25
   Dihydroneopterin <-> 6-hydroxymethyl dihydropterin + Glycolaldehyde  (cytosol)
   Genes: folB [WP_002808339_1]

86. 6-hydroxymethyl-dihydropterin pyrophosphokinase, EC 2.7.6.3
   6-hydroxymethyl dihydropterin + ATP -> 6-hydroxymethyl-dihydropterin pyrophosphate + AMP + H+  (cytosol)
   Genes: folK [WP_002813729_1]

87. GTP cyclohydrolase II (25drapp), EC 3.5.4.25
   GTP + 3 H2O -> 2,5-Diamino-6-(ribosylamino)-4-(3H)-pyrimidinone 5'-phosphate + Formate + 2 H+ + Diphosphate  (cytosol)
   Genes: ribA [WP_002809338_1]

88. Diaminohydroxyphosphoribosylaminopryrimidine deaminase (25drapp), EC 3.5.4.26
   2,5-Diamino-6-(ribosylamino)-4-(3H)-pyrimidinone 5'-phosphate + H+ + H2O -> 5-Amino-6-(5'-phosphoribosylamino)uracil + Ammonium  (cytosol)
   Genes: ribD [WP_002811925_1]

89. 5-amino-6-(5-phosphoribosylamino)uracil reductase, EC 1.1.1.193
   5-Amino-6-(5'-phosphoribosylamino)uracil + H+ + NADPH -> 5-Amino-6-(5'-phosphoribitylamino)uracil + NADP+  (cytosol)
   Genes: ribD [WP_002811925_1]

90. Pyrimidine phosphatase, EC 3.1.3.-
   5-Amino-6-(5'-phosphoribitylamino)uracil + H2O -> 4-(1-D-Ribitylamino)-5-aminouracil + Phosphate  (cytosol)

91. GTP diphosphokinase, EC 2.7.6.5
   ATP + GTP -> AMP + Guanosine 3'-diphosphate 5'-triphosphate + H+  (cytosol)
   Genes: PD885_RS14085 [WP_002811317_1] or PD885_RS15705 [WP_040762945_1]

92. Guanosine 3'-diphosphate 5'-triphosphate 3'-diphosphatase, EC 3.1.7.2
   Guanosine 3'-diphosphate 5'-triphosphate + H2O -> GTP + Diphosphate  (cytosol)
   Genes: PD885_RS16255 [WP_002812421_1]

93. Guanosine-5'-triphosphate,3'-diphosphate diphosphatase, EC 3.6.1.40
   Guanosine 3'-diphosphate 5'-triphosphate + H2O -> H+ + Phosphate + Guanosine 3',5'-bis(diphosphate)  (cytosol)
   Genes: ppx [WP_040762556_1]

94. Hydroxymethylpyrimidine kinase (ATP), EC 2.7.1.49
   4-Amino-5-hydroxymethyl-2-methylpyrimidine + ATP -> 4-Amino-2-methyl-5-phosphomethylpyrimidine + ADP + H+  (cytosol)
   Genes: pdxY [WP_002804365_1] or thiD [WP_002813806_1]

95. Isochorismate synthase, EC 5.4.4.2
   Chorismate <-> Isochorismate  (cytosol)

96. Isochorismatase, EC 3.3.2.1
   H2O + Isochorismate -> 2,3-Dihydro-2,3-dihydroxybenzoate + Pyruvate  (cytosol)

97. 2,3-dihydro-2,3-dihydroxybenzoate dehydrogenase, EC 1.3.1.28
   2,3-Dihydro-2,3-dihydroxybenzoate + NAD+ <-> 2,3-Dihydroxybenzoate + H+ + NADH  (cytosol)
   Genes: PD885_RS19490 [WP_040762454_1]

98. 2,3-dihydroxybenzoate adenylate synthase, EC 2.7.7.58
   2,3-Dihydroxybenzoate + ATP + H+ -> (2,3-Dihydroxybenzoyl)adenylate + Diphosphate  (cytosol)

99. Enterochelin synthase
   3 (2,3-Dihydroxybenzoyl)adenylate + 3 L-seryl-AMP -> 6 AMP + Enterochelin + 6 H+  (cytosol)
   Genes: WP_068509606.1

100. Lipoyl(octanoyl) transferase
   H+ + Octanoyl-ACP (n-C8:0ACP) -> Acyl carrier protein + Octanoate (protein bound)  (cytosol)
   Genes: lipB [WP_002804740_1]

101. Lipoate synthase
   [4Fe-4S] iron-sulfur cluster + 2 S-Adenosyl-L-methionine + H+ + NAD+ + Octanoate (protein bound) -> [2Fe-2S] iron-sulfur cluster + 2 5'-Deoxyadenosine + 2 Fe2+ + Lipoate (protein bound) + 2 L-Methionine + NADH  (cytosol)
   Genes: lipA [WP_002804741_1]

102. Biotin synthase
   [2Fe-2S] iron-sulfur cluster + S-Adenosyl-L-methionine + Dethiobiotin -> [2Fe-1S] desulfurated iron-sulfur cluster + Biotin + 5'-Deoxyadenosine + H+ + L-Methionine  (cytosol)
   Genes: bioB [WP_002804542_1]

103. SUF [2Fe-2S] regeneration
   [2Fe-1S] desulfurated iron-sulfur cluster + ATP + H2O + SufBCD scaffold complex + SufSE with bound sulfur -> ADP + 5 H+ + Phosphate + SufBCD with bound [2Fe-2S] cluster + SufSE sulfur acceptor complex  (cytosol)
   Genes: (sufB [WP_002802072_1] and sufC [WP_002802073_1] and sufD [WP_002802074_1] and WP_002802075.1 and PD885_RS12515 [WP_002802343_1]) or (sufB [WP_002802072_1] and sufC [WP_002802073_1] and sufD [WP_002802074_1] and PD885_RS12515 [WP_002802343_1] and PD885_RS00795 [WP_002808507_1])

104. SUF [2Fe-2S] Synthesis II
   ATP + FADH2 + 2 Fe2+ + H2O + SufBCD with bound [2Fe-2S] cluster + 2 SufSE with bound sulfur -> ADP + FAD + 7 H+ + Phosphate + SufBCD with two bound [2Fe-2S] clusters + 2 SufSE sulfur acceptor complex  (cytosol)

105. SUF [4Fe-4S] Reduction
   FADH2 + 2 H+ + SufBCD with two bound [2Fe-2S] clusters -> FAD + SufBCD with bound [4Fe-4S] cluster  (cytosol)
   Genes: sufB [WP_002802072_1] and sufC [WP_002802073_1] and sufD [WP_002802074_1]

106. SUF [4Fe-4S] Transfer
   4 H+ + SufBCD with bound [4Fe-4S] cluster -> [4Fe-4S] iron-sulfur cluster + SufBCD scaffold complex  (cytosol)
   Genes: sufB [WP_002802072_1] and sufC [WP_002802073_1] and sufD [WP_002802074_1] and PD885_RS08950 [WP_002804485_1]

107. SUF Cysteine desulfuration
   L-Cysteine + SufSE sulfur acceptor complex -> L-Alanine + SufSE with bound sulfur  (cytosol)
   Genes: (WP_002802075.1 and PD885_RS12515 [WP_002802343_1]) or (PD885_RS12515 [WP_002802343_1] and PD885_RS00795 [WP_002808507_1])

108. SUF [2Fe-2S] Transfer
   4 H+ + SufBCD with bound [2Fe-2S] cluster -> [2Fe-2S] iron-sulfur cluster + SufBCD scaffold complex  (cytosol)
   Genes: sufB [WP_002802072_1] and sufC [WP_002802073_1] and sufD [WP_002802074_1] and PD885_RS08950 [WP_002804485_1]

109. Ferrochelatase, EC 4.99.1.1
   Fe2+ + Protoporphyrin -> 2 H+ + Protoheme  (cytosol)
   Genes: hemH [WP_002803784_1]

110. Sirohydrochlorin ferrochelatase, EC 4.99.1.4
   Fe2+ + Sirohydrochlorin -> 3 H+ + Siroheme  (cytosol)
   Genes: WP_002802567.1 or rsmI [WP_002812399_1] or PD885_RS10605 [WP_002812918_1]

111. 3-methyl-2-oxobutanoate hydroxymethyltransferase, EC 2.1.2.11
   3-Methyl-2-oxobutanoate + H2O + 5,10-Methylenetetrahydrofolate -> 2-Dehydropantoate + 5,6,7,8-Tetrahydrofolate  (cytosol)
   Genes: panB [WP_002813728_1]

112. 2-dehydropantoate 2-reductase, EC 1.1.1.169
   2-Dehydropantoate + H+ + NADPH -> NADP+ + (R)-Pantoate  (cytosol)
   Genes: panE [WP_002804226_1] or ilvC [WP_002804902_1]

113. NAD diphosphatase, EC 3.6.1.9
   H2O + NAD+ -> AMP + 2 H+ + NMN  (cytosol)
   Genes: WP_002804500.1 or nudC [WP_002805001_1]

114. Nicotinamide-nucleotide adenylyltransferase, EC 2.7.7.18
   ATP + H+ + NMN -> NAD+ + Diphosphate  (cytosol)
   Genes: nadD [WP_002802917_1]

115. Nicotinamide-nucleotide amidase, EC 3.5.1.42
   H2O + NMN -> Ammonium + Nicotinate D-ribonucleotide  (cytosol)

116. NAD kinase, EC 2.7.1.23
   ATP + NAD+ -> ADP + H+ + NADP+  (cytosol)
   Genes: PD885_RS08865 [WP_002804459_1]

117. NAD synthase (nh3), EC 6.3.1.5
   ATP + Deamino-NAD+ + Ammonium -> AMP + H+ + NAD+ + Diphosphate  (cytosol)
   Genes: PD885_RS15895 [WP_002812249_1]

118. Nmn hydrolysis, EC 3.1.3.5
   H2O + NMN -> Phosphate + N Ribosylnicotinamide C11H15N2O5  (extracellular space)
   Genes: queD [WP_002814044_1]

119. Naphthoate synthase, EC 4.1.3.36
   O-Succinylbenzoyl-CoA -> CoA + 1,4-Dihydroxy-2-naphthoate  (cytosol)
   Genes: PD885_RS15305 [WP_002811917_1]

120. Pyridoxal kinase, EC 2.7.1.35
   ATP + Pyridoxal -> ADP + H+ + Pyridoxal 5'-phosphate  (cytosol)
   Genes: pdxY [WP_002804365_1]

121. Pyridoxine kinase, EC 2.7.1.35
   ATP + Pyridoxine -> ADP + H+ + Pyridoxine 5'-phosphate  (cytosol)
   Genes: pdxY [WP_002804365_1]

122. (L-seryl)adenylate synthase
   ATP + H+ + L-Serine <-> Diphosphate + L-seryl-AMP  (cytosol)
   Genes: PD885_RS01040 [WP_002808448_1]

123. Tyrosine lyase, EC 4.1.99.19
   S-Adenosyl-L-methionine + NADPH + L-Tyrosine -> P-Cresol + 5'-Deoxyadenosine + Dehydroglycine + H+ + L-Methionine + NADP+  (cytosol)
   Genes: PD885_RS14435 [WP_002811436_1]

124. Coproporphyrinogen oxidase (O2 required), EC 1.3.3.3
   Coproporphyrinogen III + 2 H+ + O2 -> 2 CO2 + 2 H2O + Protoporphyrinogen IX  (cytosol)
   Genes: hemF [WP_002809623_1]

125. Protoporphyrinogen oxidase (aerobic), EC 1.3.3.4
   1.5 O2 + Protoporphyrinogen IX -> 3 H2O + Protoporphyrin  (cytosol)
   Genes: PD885_RS07490 [WP_002810371_1] or PD885_RS13385 [WP_002810810_1] or prmC [WP_002811803_1]

126. Oxygen Independent coproporphyrinogen-III oxidase, EC 1.3.99.22
   2 S-Adenosyl-L-methionine + Coproporphyrinogen III -> 2 CO2 + 2 5'-Deoxyadenosine + 2 L-Methionine + Protoporphyrinogen IX  (cytosol)
   Genes: hemW [WP_002812438_1]

127. Glutamate-1-semialdehyde aminotransferase, EC 5.4.3.8
   L-Glutamate 1-semialdehyde <-> 5-Amino-4-oxopentanoate  (cytosol)
   Genes: WP_002812487.1

128. Porphobilinogen synthase, EC 4.2.1.24
   2 5-Amino-4-oxopentanoate -> H+ + 2 H2O + Porphobilinogen  (cytosol)
   Genes: hemB [WP_002808469_1]

129. Hydroxymethylbilane synthase, EC 4.3.1.8
   H2O + 4 Porphobilinogen -> Hydroxymethylbilane + 4 Ammonium  (cytosol)
   Genes: hemC [WP_002804686_1]

130. Uroporphyrinogen-III synthase, EC 4.2.1.75
   Hydroxymethylbilane -> H2O + Uroporphyrinogen III  (cytosol)

131. Uroporphyrinogen methyltransferase, EC 2.1.1.107
   2 S-Adenosyl-L-methionine + Uroporphyrinogen III -> 2 S-Adenosyl-L-homocysteine + Dihydrosirohydrochlorin + H+  (cytosol)
   Genes: WP_002802567.1 or rsmI [WP_002812399_1] or PD885_RS10605 [WP_002812918_1]

132. Sirohydrochlorin dehydrogenase (NAD), EC 1.3.1.76
   Dihydrosirohydrochlorin + NAD+ -> H+ + NADH + Sirohydrochlorin  (cytosol)
   Genes: WP_002802567.1 or rsmI [WP_002812399_1] or PD885_RS10605 [WP_002812918_1]

133. SHCHD3
   Dihydrosirohydrochlorin + NAD+ -> H+ + NADH + Sirohydrochlorin 2  (cytosol)
   Genes: rsmI [WP_002812399_1]

134. Uroporphyrinogen decarboxylase (uroporphyrinogen III), EC 4.1.1.37
   4 H+ + Uroporphyrinogen III -> 4 CO2 + Coproporphyrinogen III  (cytosol)
   Genes: hemE [WP_002807950_1]

135. Glutamyl-tRNA reductase, EC 1.2.1.70
   L-Glutamyl-tRNA(Glu) + H+ + NADPH -> L-Glutamate 1-semialdehyde + NADP+ + TRNA (Glu)  (cytosol)
   Genes: hemA [WP_002811736_1]

136. Glutamyl-tRNA synthetase, EC 6.1.1.24
   ATP + L-Glutamate + TRNA (Glu) -> AMP + L-Glutamyl-tRNA(Glu) + Diphosphate  (cytosol)
   Genes: WP_002802402.1 or gltX [WP_002802773_1]